Organism: Solanum tuberosum
Source: PotatoCyc table of 20230103 (computationally predicted pathway/genome database)

Reactions in order:
1. uracil + NADPH + H+ => 5,6-dihydrouracil + NADP+ (EC 1.3.1.2)
   no enzyme is linked to this step in the database
2. H2O + 5,6-dihydrouracil => H+ + 3-ureidopropanoate (EC 3.5.2.2)
   enzyme: dihydropyrimidinase, encoded by Soltu.DM.03G019550, Soltu.DM.11G018980
3. 3-ureidopropanoate + H2O + 2 H+ => β-alanine + ammonium + CO2 (EC 3.5.1.6)
   enzyme: β-ureidopropionase, encoded by Soltu.DM.10G012990

Genes (3): Soltu.DM.03G019550, Soltu.DM.11G018980, Soltu.DM.10G012990

Pathway name: uracil degradation I (reductive)

Identifier: PWY-3982
Synonyms: β-alanine biosynthesis
Pathway class: β Alanine Biosynthesis; Uracil Degradation
Linked pathways: uracil -> pyrimidine deoxyribonucleosides degradation
Evidence in the reference record: computational

Summary (from the reference record of this pathway):
General Information: Pyrimidines can be catabolized through three different pathways. The best characterized is the reductive pathway (this pathway and thymine degradation(reductive)) in which pyrimidines are reduced toβ-amino acids, CO2 and ammonia. The pathway is found in mammals, microorganisms and plants [PMID 13428755, 13416173, 8650301]. The oxidative pathway is only found in a few bacterial species and has not been characterized nearly as well. In it uracil is converted to urea and malonate via barbiturate [PMID 12981104, 14955523]. A third pathway has recently been discovered in E. coli and other bacteria, but has not been characterized yet [PMID 16540542]. β-alanine is a central component of (R)-pantothenate and γ-butyrobetaine biosynthesis. In bacteria the synthesis of β-alanine occurs through the decarboxylation of L-aspartate. This route of biosynthesis however appears to be unique to prokaryotes and absent in eukaryotes. In several plants species as well as mammals β-alanine was shown to be derived from the degradation of uracil [PMID 8650301]. Radiotracer experiments in germinating grains of Triticum sativum and whole plants of Limonium latifolium showed that uracil can be efficiently converted to the β-alanine. Experiments in Arabidopsis plants indicate that pyrimidine degradation may play an important role in re-allocating nitrogen stored in pyrimidines to general nitrogen metabolism pathways under conditions of low nitrogen [PMID 19413687]. In Arabidopsis thaliana: In Arabidopsis thaliana, at least three different enzymes have been linked to this pathway based on mutant phenotypes. Mutant plants (pyd1, pyd2, and pyd3) have increased levels of uracil and decreased release of labeled CO2 from C14-labeled uracil [PMID 19413687]. Furthermore, pyd2 and pyd3 mutants cannot survive on uracil as their sole nitrogen source indicating that these two enzymes are required for uracil catabolism. pyd1 mutants can survive on uracil and have a higher fraction of labeled uracil metabolized than the other two mutants suggesting that another may catalyze the first reaction in the pathway or that an alternative route of uracil degradation that still includes the second and and third reactions shown in this pathway [PMID 19413687]. Transcripts of all three Arabidopsis genes associated with this pathway (PYD1, 2, and 3), are up-regulated by growth under low nitrogen conditions or in the presence of high levels of uracil [PMID 19413687]. Currently, very little is known about the sub-cellular compartmentation of this pathway. But, the finding that PYD1 localizes to the plastid, PYD2 to the secretory system, and PYD3 to the cytosol indicates that this degradation pathway may be associated with more than one organelle [PMID 19413687] and that various intermediates may need to be transported during the catabolic process.
